A KEGG organism pathway
Organism: Enterococcus mundtii (Prokaryotes > Bacteria > Bacilli > Enterococcus)
The steps and any description are KEGG's general ones. This genome's genes are matched to them by orthology.

## Interactions and regulation (reference wiring, genes placed by orthology)
  Key: -> activation, -| inhibition, => induced expression, =| repressed expression, --- binding, -+- dissociation, ..> indirect effect, -/- lost interaction, ... state change.
  Orthophosphate is linked to EMQU_1878 [phoR] (relation type not given)
  EMQU_1878 [phoR] -> EMQU_1877 [phoB1] (phosphorylation)
  Potassium cation -> kdpD
  kdpD -> EMQU_1740 [kdpE] (phosphorylation)
  EMQU_1740 [kdpE] => kdpA; kdpB; kdpC
  Bacitracin/Ramoplanin A2/Vancomycin is linked to EMQU_0920 [liaS] (relation type not given)
  EMQU_0920 [liaS] -> EMQU_0921 [liaR] (phosphorylation)
  EMQU_0921 [liaR] => EMQU_0920 [liaS]; EMQU_0921 [liaR]
  EMQU_2422 [vicK] -> EMQU_2423 [vicR] (phosphorylation)
  EMQU_0570 [braS] -> EMQU_0569 [braR] (phosphorylation)
  EMQU_0569 [braR] => EMQU_0740 [bceA]/EMQU_0739 [bceA]; EMQU_0741 [bceB]
  ciaH -| ciaR
  ciaR => ciaR; ciaH
  EMQU_0353 [vanSC] -> EMQU_0354 [vanRC] (phosphorylation)
  EMQU_0354 [vanRC] => EMQU_1157 [vanY]/EMQU_2618 [vanY]
  EMQU_1011 [arlS] -> EMQU_1010 [arlR] (phosphorylation)
  EMQU_2992 [ihk]/EMQU_0554 [ihk]/EMQU_2906 [ihk] -> EMQU_2991 [irr]/EMQU_2905 [irr]/EMQU_0553 [irr] (phosphorylation)
  agrC/EMQU_1482 [agrC] -> agrA/EMQU_1481 [agrA] (phosphorylation)
  EMQU_1847 [yesM]/EMQU_2669 [yesM]/EMQU_1584 [yesM] -> EMQU_1848 [yesN] group (EMQU_1848 [yesN], EMQU_2668 [yesN], EMQU_1583 [yesN], EMQU_2652 [yesN]) (phosphorylation)

## Genes
  EMQU_1878: sensory box histidine kinase [K07636; EC 2.7.13.3]
  EMQU_1877: response regulator [K07658]
  pstS (EMQU_1880): phosphate ABC transporter ATP-binding protein [K02040]
  EMQU_1963: phosphate ABC transporter substrate-binding protein [K02040]
  EMQU_0271: serine protease do-like htrA [K04771; EC 3.4.21.107]
  kdpD (EMQU_1741): sensor histidine kinase KdpD [K07646; EC 2.7.13.3]
  EMQU_1740: DNA-binding response regulator [K07667]
  kdpA (EMQU_1744): potassium-transporting ATPase subunit A [K01546]
  kdpB (EMQU_1743): potassium-transporting ATPase subunit B [K01547; EC 7.2.2.6]
  kdpC (EMQU_1742): potassium-transporting ATPase subunit C [K01548]
  EMQU_2422: sensory box histidine kinase VicK [K07652; EC 2.7.13.3]
  EMQU_2423: DNA-binding response regulator VicR [K07668]
  dnaA (EMQU_0001): chromosomal replication initiation protein [K02313]
  EMQU_0740: ABC transporter ATP-binding protein [K11631]
  EMQU_0739: ABC transporter ATP-binding protein [K11631]
  EMQU_0741: ABC superfamily ATP binding cassette transporter, membrane protein [K11632]
  EMQU_0570: sensor histidine kinase [K19081; EC 2.7.13.3]
  EMQU_0569: DNA-binding response regulator [K19082]
  EMQU_0743: D-alanine--poly(phosphoribitol) ligase subunit 1 [K03367; EC 6.1.1.13]
  EMQU_0744: basic membrane protein DtlB [K03739]
  EMQU_0745: D-alanine--poly(phosphoribitol) ligase subunit 2 [K14188; EC 6.1.1.13]
  EMQU_0746: poly(glycerophosphate chain) D-alanine transferprotein DltD [K03740]
  EMQU_1058: hypothetical protein [K14205; EC 2.3.2.3]
  EMQU_2745: hypothetical protein [K14205; EC 2.3.2.3]
  ciaH (EMQU_1402): sensor histidine kinase [K14982; EC 2.7.13.3]
  ciaR (EMQU_1401): response regulator [K14983]
  EMQU_0353: two-component system sensor histidine kinase [K18350; EC 2.7.13.3]
  EMQU_0354: two-component system response regulator [K18349]
  EMQU_1157: D-alanyl-D-alanine carboxypeptidase [K07260; EC 3.4.17.14]
  EMQU_2618: D-alanyl-D-alanine carboxypeptidase [K07260; EC 3.4.17.14]
  EMQU_1011: sensor histidine kinase [K18940; EC 2.7.13.3]
  EMQU_1010: response regulator [K18941]
  EMQU_2992: two-component system sensor histidine kinase [K18986; EC 2.7.13.3]
  EMQU_0554: two-component system sensor histidine kinase [K18986; EC 2.7.13.3]
  EMQU_2906: two-component system sensor histidine kinase [K18986; EC 2.7.13.3]
  EMQU_2991: two-component system response regulator [K18987]
  EMQU_2905: two-component system response regulator [K18987]
  EMQU_0553: two-component system response regulator [K18987]
  citC (EMQU_1786): citrate (pro-3S)-lyase ligase [K01910; EC 6.2.1.22]
  citD (EMQU_1785): citrate lyase acyl carrier protein [K01646]
  citE (EMQU_1784): citrate lyase subunit beta [K01644; EC 4.1.3.34]
  citF (EMQU_1783): citrate (pro-3S)-lyase [K01643; EC 2.8.3.10]
  citX (EMQU_1782): 2-(5''-triphosphoribosyl)-3'-dephosphocoenzyme-A synthase [K05964; EC 2.7.7.61]
  EMQU_1793: triphosphoribosyl-dephospho-CoA synthase [K05966; EC 2.4.2.52]
  mleP (EMQU_2068): CCS family citrate/sodium (Na+) symporter [K11616]
  agrB (EMQU_0432): accessory gene regulator B [K07813]
  EMQU_1480: accessory gene regulator protein [K07813]
  agrC (EMQU_0046): accessory gene regulator C [K07706; EC 2.7.13.3]
  agrC (EMQU_0430): accessory gene regulator C [K07706; EC 2.7.13.3]
  EMQU_1482: histidine kinase of the competence regulon ComD [K07706; EC 2.7.13.3]
  agrA (EMQU_0045): accessory gene regulator protein A [K07707]
  EMQU_1481: two component transcriptional regulator, LytTR family protein [K07707]
  agrA (EMQU_0429): accessory gene regulator protein A [K07707]
  EMQU_0920: sensor histidine kinase [K11617; EC 2.7.13.3]
  EMQU_0921: luxR family response regulator [K11618]
  EMQU_0919: hypothetical protein [K11622]
  EMQU_0076: luxR family DNA-binding response regulator [K14989]
  EMQU_0712: glutamine synthetase, type I [K01915; EC 6.3.1.2]
  EMQU_1045: acetyl-CoA acetyltransferase/hydroxymethylglutaryl-CoA reductase, degradative [K00626; EC 2.3.1.9]
  rpoN (EMQU_2018): DNA-directed RNA polymerase sigma subunit RpoN [K03092]
  EMQU_1847: sensor histidine kinase [K07718; EC 2.7.13.3]
  EMQU_2669: two-component sensor kinase YesM [K07718; EC 2.7.13.3]
  EMQU_1584: sensor histidine kinase [K07718; EC 2.7.13.3]
  EMQU_1848: response regulator [K07720]
  EMQU_2668: araC family transcriptional regulator [K07720]
  EMQU_1583: two-component response regulator [K07720]
  EMQU_2652: araC family transcriptional regulator [K07720]
  EMQU_0173: low molecular weight protein tyrosine phosphatase [K25307; EC 3.1.3.48]
  EMQU_2644: pectinesterase [K01051; EC 3.1.1.11]

## Compounds on the reference map, across all species
Oxygen; Orthophosphate; L-Glutamate; D-Glucose; Manganese; Oxaloacetate; Zinc cation; Succinate; L-Aspartate; L-Glutamine; Copper; Nitrite; D-Glucose 6-phosphate; Fumarate; (S)-Malate; Citrate; Acetoacetate; CO; Potassium cation; Nitrate; Hydrogen; Nickel; Magnesium cation; Ubiquinone; Nitric oxide; L-Noradrenaline; Nitrogen; L-Adrenaline; Menaquinone; L-Fucose; Trimethylamine N-oxide; Bacitracin; Tetrathionate; (3R)-3-Hydroxydodecanoyl-[acyl-carrier protein]; 2-Demethylmenaquinone; Fe-enterobactin; Vancomycin; Lead; Polymyxin B; N-(3-(S)-Hydroxybutyryl)homoserine lactone; 3-Hydroxy-palmitic acid methyl ester; Ramoplanin A2; Colistin sulfate; Fe3+; AI-2; 3',5'-Cyclic diGMP; CAI-1; 12-Methyltetradecanoic acid; cis-11-Methyl-2-dodecenoic acid; AIP-1; CSP; AIP-2; AIP-3; AIP-4; AgrD1 peptide

The pathway described above: Two-component system - Enterococcus mundtii
KEGG pathway emu02020
Class: Environmental Information Processing > Signal transduction

Two-component signal transduction systems enable bacteria to sense, respond, and adapt to changes in their environment or in their intracellular state. Each two-component system consists of a sensor protein-histidine kinase (HK) and a response regulator (RR). In the prototypical two-component pathway, the sensor HK phosphorylates its own conserved His residue in response to a signal(s) in the environment. Subsequently, the phosphoryl group of HK is transferred onto a specific Asp residue on the RR. The activated RR can then effect changes in cellular physiology, often by regulating gene expression. Two-component pathways thus often enable cells to sense and respond to stimuli by inducing changes in transcription.

## Related pathways
  Oxidative phosphorylation; Peptidoglycan biosynthesis; Nitrogen metabolism; Flagellar assembly; Bacterial secretion system
